Betaine biosynthesis via choline pathway in Durio zibethinus

Class: Amine and polyamine biosynthesis. Proteins placed by automatic annotation (unreviewed entries).

Sub-pathway: betaine aldehyde from choline (monooxygenase route)
Step 1 of 1: choline monooxygenase (EC 1.14.15.7). Genes: LOC111301775 (A0A6P5ZKP1)
  choline + 2 reduced [2Fe-2S]-[ferredoxin] + O2 + 2 H(+) = betaine aldehyde hydrate + 2 oxidized [2Fe-2S]-[ferredoxin] + H2O [RHEA:17769]
